Organism: Aquipseudomonas alcaligenes NBRC 14159. Proteins placed by automatic annotation (unreviewed entries).

Sub-pathway: UDP-N-acetyl-alpha-D-glucosamine from N-acetyl-alpha-D-glucosamine 1-phosphate
Step 1 of 1: UDP-N-acetylglucosamine diphosphorylase (EC 2.7.7.23); glucosamine-1-phosphate N-acetyltransferase (EC 2.3.1.157). Genes: glmU (PA6_038_00300, U3B3N3)
  N-acetyl-alpha-D-glucosamine 1-phosphate + UTP + H(+) = UDP-N-acetyl-alpha-D-glucosamine + diphosphate [RHEA:13509]
  alpha-D-glucosamine 1-phosphate + acetyl-CoA = N-acetyl-alpha-D-glucosamine 1-phosphate + CoA + H(+) [RHEA:13725]

Pathway: UDP-N-acetyl-alpha-D-glucosamine biosynthesis (nucleotide-sugar biosynthesis) in Aquipseudomonas alcaligenes NBRC 14159.
